L-phenylalanine degradation in Glarea lozoyensis 74030

Class: Amino-acid degradation. Proteins placed by automatic annotation (unreviewed entries).

Other members. Genes: M7I_1053 (H0EF15), M7I_5183 (H0ER67)
